# Chromatin organisation > nucleosome remodeling > other chromatin remodeling activities > Rad5/16-like group > chromatin remodeling factor (Ris1)

Organism: Triticum turgidum
Source: MapMan bin assignment (PLAZA 5.0)

Genes assigned to this bin (5):
TRITD2Av1G264620, TRITD2Bv1G227330, TRITD3Av1G200610, TRITD7Av1G147390, TRITD7Bv1G101900

Identifier: 12.4.8.3.3
Parent bin: Chromatin organisation > nucleosome remodeling > other chromatin remodeling activities > Rad5/16-like group
